Organism: Beta vulgaris subsp. vulgaris
Source: MapMan bin assignment (MapMan store resource 534)

ATPase component (1):
bv1_018280_keaa

MapMan bin: Chromatin organisation > nucleosome remodeling > ALC1 chromatin remodeling complex
Identifier: 12.4.5
Parent bin: Chromatin organisation > nucleosome remodeling
Child terms with annotated genes: Chromatin organisation > nucleosome remodeling > ALC1 chromatin remodeling complex > ATPase component ALC1 (1)
